Pathway: Folate biosynthesis - Halalkalibacter krulwichiae
KEGG pathway bkw00790
Organism: Halalkalibacter krulwichiae (Prokaryotes > Bacteria > Bacilli > Halalkalibacter)
Derived from the reference map by orthology, which does not show that the pathway is active here.
Class: Metabolism > Metabolism of cofactors and vitamins

Tetrahydrofolate biosynthesis, GTP => THF (module M00126, complete in this genome)
Step 1: GTP => Formamidopyrimidine nucleoside triphosphate. GTP + H2O <=> Formamidopyrimidine nucleoside triphosphate (R00428, EC 3.5.4.16). Catalysed by GTP cyclohydrolase IB: folE2 (BkAM31D_06060).
Step 2: Formamidopyrimidine nucleoside triphosphate => 2,5-Diaminopyrimidine nucleoside triphosphate. Formamidopyrimidine nucleoside triphosphate + H2O <=> 2,5-Diaminopyrimidine nucleoside triphosphate + Formate (R05046, EC 3.5.4.16). Catalysed by GTP cyclohydrolase IB: folE2.
Step 3: 2,5-Diaminopyrimidine nucleoside triphosphate <=> 2,5-Diamino-6-(5'-triphosphoryl-3',4'-trihydroxy-2'-oxopentyl)-amino-4-oxopyrimidine (R05048, EC 3.5.4.16). Catalysed by GTP cyclohydrolase IB: folE2.
Step 4: 2,5-Diamino-6-(5'-triphosphoryl-3',4'-trihydroxy-2'-oxopentyl)-amino-4-oxopyrimidine => 7,8-Dihydroneopterin 3'-triphosphate. 7,8-Dihydroneopterin 3'-triphosphate + H2O <=> 2,5-Diamino-6-(5'-triphosphoryl-3',4'-trihydroxy-2'-oxopentyl)-amino-4-oxopyrimidine (R04639, EC 3.5.4.16). Catalysed by GTP cyclohydrolase IB: folE2.
Step 5: 7,8-Dihydroneopterin 3'-triphosphate => Dihydroneopterin phosphate. Reaction R04638. No gene is listed for this step.
Step 6: Dihydroneopterin phosphate => 7,8-Dihydroneopterin. Reaction R04621. No gene is listed for this step.
- Alternative to steps 5-6: 7,8-Dihydroneopterin 3'-triphosphate => 7,8-Dihydroneopterin. 7,8-Dihydroneopterin 3'-triphosphate + 3 H2O <=> 7,8-Dihydroneopterin + 3 Orthophosphate (R04620, EC 3.1.3.1). Catalysed by alkaline phosphatase: phoA_2 (BkAM31D_23000), phoA_1 (BkAM31D_19415).
Step 7: 7,8-Dihydroneopterin => 6-(Hydroxymethyl)-7,8-dihydropterin. 7,8-Dihydroneopterin <=> Glycolaldehyde + 6-(Hydroxymethyl)-7,8-dihydropterin (R03504, EC 4.1.2.25). Catalysed by 7,8-dihydroneopterin aldolase/epimerase/oxygenase: folB (BkAM31D_00490).
Step 8: 6-(Hydroxymethyl)-7,8-dihydropterin => 6-Hydroxymethyl-7,8-dihydropterin diphosphate. ATP + 6-(Hydroxymethyl)-7,8-dihydropterin <=> AMP + 6-Hydroxymethyl-7,8-dihydropterin diphosphate (R03503, EC 2.7.6.3). Catalysed by 2-amino-4-hydroxy-6-hydroxymethyldihydropteridine diphosphokinase: folK (BkAM31D_00495).
Step 9: From the product of step 7: 6-(Hydroxymethyl)-7,8-dihydropterin => Dihydropteroate. 6-(Hydroxymethyl)-7,8-dihydropterin + 4-Aminobenzoate <=> Dihydropteroate + H2O (R03066, EC 2.5.1.15). Catalysed by dihydropteroate synthase: folP (BkAM31D_00485).
Step 10: From the product of step 8: 6-Hydroxymethyl-7,8-dihydropterin diphosphate => Dihydropteroate. 6-Hydroxymethyl-7,8-dihydropterin diphosphate + 4-Aminobenzoate <=> Diphosphate + Dihydropteroate (R03067, EC 2.5.1.15). Catalysed by dihydropteroate synthase: folP.
Step 11: Dihydropteroate => Dihydrofolate. ATP + Dihydropteroate + L-Glutamate <=> ADP + Orthophosphate + Dihydrofolate (R02237, EC 6.3.2.12, 6.3.2.17). Catalysed by dihydrofolate synthase / folylpolyglutamate synthase: fgs_2 (BkAM31D_18125), fgs_1 (BkAM31D_01765).
Step 12: Dihydrofolate <=> Tetrahydrofolate. Tetrahydrofolate + NAD+ <=> Dihydrofolate + NADH + H+ (R00936, EC 1.5.1.3). Catalysed by dihydrofolate reductase: dfrA (BkAM31D_20035). Alternatively: Tetrahydrofolate + NADP+ <=> Dihydrofolate + NADPH + H+ (R00939, EC 1.5.1.3). Catalysed by dihydrofolate reductase: dfrA.

PreQ1 biosynthesis, GTP => 7-Aminomethyl-7-deazaguanine (module M00988, complete in this genome)
Step 1: GTP => Formamidopyrimidine nucleoside triphosphate. Reaction R00428 (folE2), as in step 1 of module M00126.
Step 2: Formamidopyrimidine nucleoside triphosphate => 2,5-Diaminopyrimidine nucleoside triphosphate. Reaction R05046 (folE2), as in step 2 of module M00126.
Step 3: 2,5-Diaminopyrimidine nucleoside triphosphate => 2,5-Diamino-6-(5'-triphosphoryl-3',4'-trihydroxy-2'-oxopentyl)-amino-4-oxopyrimidine. Reaction R05048 (folE2), as in step 3 of module M00126.
Step 4: 2,5-Diamino-6-(5'-triphosphoryl-3',4'-trihydroxy-2'-oxopentyl)-amino-4-oxopyrimidine => 7,8-Dihydroneopterin 3'-triphosphate. Reaction R04639 (folE2), as in step 4 of module M00126.
Step 5: 7,8-Dihydroneopterin 3'-triphosphate => 6-Carboxy-5,6,7,8-tetrahydropterin. 7,8-Dihydroneopterin 3'-triphosphate + H2O <=> 6-Carboxy-5,6,7,8-tetrahydropterin + Acetaldehyde + Triphosphate (R09959, EC 4.1.2.50). Catalysed by 6-pyruvoyltetrahydropterin/6-carboxytetrahydropterin synthase: queD (BkAM31D_13690).
Step 6: 6-Carboxy-5,6,7,8-tetrahydropterin => 7-Carboxy-7-carbaguanine. 6-Carboxy-5,6,7,8-tetrahydropterin <=> 7-Carboxy-7-carbaguanine + Ammonia (R10002, EC 4.3.99.3). Catalysed by 7-carboxy-7-deazaguanine synthase: queE_2 (BkAM31D_13685).
Step 7: 7-Carboxy-7-carbaguanine => 7-Cyano-7-carbaguanine. 2 ATP + Ammonia + 7-Carboxy-7-carbaguanine <=> 2 AMP + 2 Diphosphate + 7-Cyano-7-carbaguanine (R09978, EC 6.3.4.20). Catalysed by 7-cyano-7-deazaguanine synthase: queC_1 (BkAM31D_13695).
Step 8: 7-Cyano-7-carbaguanine => 7-Aminomethyl-7-carbaguanine. 7-Aminomethyl-7-carbaguanine + 2 NADP+ <=> 7-Cyano-7-carbaguanine + 2 NADPH + 2 H+ (R07605, EC 1.7.1.13). Catalysed by 7-cyano-7-deazaguanine reductase: queF_1 (BkAM31D_13405), queF_2 (BkAM31D_13680).

Molybdenum cofactor biosynthesis, GTP => molybdenum cofactor (module M00880, complete in this genome)
Step 1: GTP => (8S)-3',8-Cyclo-7,8-dihydroguanosine 5'-triphosphate. GTP + S-Adenosyl-L-methionine + Reduced acceptor <=> (8S)-3',8-Cyclo-7,8-dihydroguanosine 5'-triphosphate + 5'-Deoxyadenosine + L-Methionine + Acceptor (R09394, EC 4.1.99.22). Catalysed by GTP 3',8-cyclase: moaA (BkAM31D_04000).
Step 2: (8S)-3',8-Cyclo-7,8-dihydroguanosine 5'-triphosphate => Precursor Z. (8S)-3',8-Cyclo-7,8-dihydroguanosine 5'-triphosphate + H2O <=> Precursor Z + Diphosphate (R11372, EC 4.6.1.17). Catalysed by cyclic pyranopterin monophosphate synthase: moaC (BkAM31D_01460).
Step 3: Precursor Z => Molybdopterin. Precursor Z + 2 Thiocarboxy-[sulfur-carrier protein] <=> Molybdopterin + 2 Sulfur-carrier protein (R09395, EC 2.8.1.12). Catalysed by molybdopterin synthase catalytic subunit: moaE (BkAM31D_04015).
Step 4: Molybdopterin => Adenylated molybdopterin. ATP + Molybdopterin <=> Diphosphate + Adenylated molybdopterin (R09726, EC 2.7.7.75). Catalysed by molybdopterin adenylyltransferase: moaB_1 (BkAM31D_03995), moaB_2 (BkAM31D_09010), moaB_3 (BkAM31D_18015).
Step 5: Adenylated molybdopterin => Molybdoenzyme molybdenum cofactor. Adenylated molybdopterin + Molybdate <=> Molybdoenzyme molybdenum cofactor + AMP + H2O (R09735, EC 2.10.1.1). Catalysed by molybdopterin molybdotransferase: moeA (BkAM31D_04005).

Further reactions
- GTP => 2,5-Diamino-6-(5-phospho-D-ribosylamino)pyrimidin-4(3H)-one. GTP + 4 H2O <=> Formate + 2,5-Diamino-6-(5-phospho-D-ribosylamino)pyrimidin-4(3H)-one + 2 Orthophosphate (R00425, EC 3.5.4.25). Catalysed by GTP cyclohydrolase II: ribA (BkAM31D_11770); 3,4-dihydroxy 2-butanone 4-phosphate synthase / GTP cyclohydrolase II: ribBA_2 (BkAM31D_22900), ribBA_1 (BkAM31D_10480).
- 7,8-Dihydroneopterin 3'-triphosphate => 6-Pyruvoyltetrahydropterin. 7,8-Dihydroneopterin 3'-triphosphate <=> 6-Pyruvoyltetrahydropterin + Triphosphate (R04286, EC 4.2.3.12). Catalysed by 6-pyruvoyltetrahydropterin/6-carboxytetrahydropterin synthase: queD.
- 7,8-Dihydroneopterin => 7,8-Dihydroxanthopterin. 7,8-Dihydroneopterin + Oxygen <=> 7,8-Dihydroxanthopterin + Formate + Glycolaldehyde (R11037, EC 1.13.11.81). Catalysed by 7,8-dihydroneopterin aldolase/epimerase/oxygenase: folB.
- 7,8-Dihydroneopterin <=> 7,8-Dihydromonapterin (R11073, EC 5.1.99.8). Catalysed by 7,8-dihydroneopterin aldolase/epimerase/oxygenase: folB.
- Dihydrofolate <=> Folate. Dihydrofolate + NAD+ <=> Folate + NADH + H+ (R02235, EC 1.5.1.3). Catalysed by dihydrofolate reductase: dfrA.
- Folate => Tetrahydrofolate. Tetrahydrofolate + 2 NAD+ <=> Folate + 2 NADH + 2 H+ (R00937, EC 1.5.1.3). Catalysed by dihydrofolate reductase: dfrA.
- Tetrahydrofolate <=> THF-L-glutamate. ATP + Tetrahydrofolate + L-Glutamate <=> ADP + Orthophosphate + THF-L-glutamate (R00942, EC 6.3.2.17). Catalysed by dihydrofolate synthase / folylpolyglutamate synthase: fgs_2, fgs_1.
- Folate => Tetrahydrofolate. Tetrahydrofolate + 2 NADP+ <=> Folate + 2 NADPH + 2 H+ (R00940, EC 1.5.1.3). Catalysed by dihydrofolate reductase: dfrA.
- Dihydrofolate <=> Folate. Dihydrofolate + NADP+ <=> Folate + NADPH + H+ (R02236, EC 1.5.1.3). Catalysed by dihydrofolate reductase: dfrA.
- 7,8-Dihydrobiopterin => Tetrahydrobiopterin. Tetrahydrobiopterin + NADP+ <=> 7,8-Dihydrobiopterin + NADPH + H+ (R11765, EC 1.5.1.3). Catalysed by dihydrofolate reductase: dfrA.
- Molybdoenzyme molybdenum cofactor => Guanylyl molybdenum cofactor. Molybdoenzyme molybdenum cofactor + GTP <=> Guanylyl molybdenum cofactor + Diphosphate (R11581, EC 2.7.7.77). Catalysed by molybdenum cofactor guanylyltransferase: mobA (BkAM31D_03990), BkAM31D_12155.
- Molybdoenzyme molybdenum cofactor => Cytidylyl molybdenum cofactor. Molybdoenzyme molybdenum cofactor + CTP <=> Cytidylyl molybdenum cofactor + Diphosphate (R11582, EC 2.7.7.76). Catalysed by molybdenum cofactor cytidylyltransferase: nboR (BkAM31D_03150).
- 4-Amino-4-deoxychorismate => 4-Aminobenzoate. 4-Amino-4-deoxychorismate <=> 4-Aminobenzoate + Pyruvate (R05553, EC 4.1.3.38). Catalysed by 4-amino-4-deoxychorismate lyase: dat_1 (BkAM31D_00480).
- Chorismate => 4-Amino-4-deoxychorismate. Chorismate + 2 L-Glutamine + H2O <=> 4-Amino-4-deoxychorismate + 2 L-Glutamate + Ammonia (R12939, EC 2.6.1.123). Catalysed by 4-amino-4-deoxychorismate synthase (2-amino-4-deoxychorismate-forming) component II: pabA (BkAM31D_00475); 4-amino-4-deoxychorismate synthase (2-amino-4-deoxychorismate-forming) component I: pabB (BkAM31D_00470).
- THF-polyglutamate <=> THF-polyglutamate. ATP + THF-polyglutamate(n) + L-Glutamate <=> ADP + Orthophosphate + THF-polyglutamate(n+1) (R04241, EC 6.3.2.17). Catalysed by dihydrofolate synthase / folylpolyglutamate synthase: fgs_2, fgs_1.

Compounds on the reference map, across all species
GTP; Tetrahydrofolate; 5-Phospho-alpha-D-ribose 1-diphosphate; 4-Hydroxybenzoate; Chorismate; Glycolaldehyde; Dihydrobiopterin; Tetrahydrobiopterin; Dihydrofolate; Folate; 4-Aminobenzoate; Sepiapterin; Dihydropteroate; 5,6,7,8-Tetrahydromethanopterin; 6-(Hydroxymethyl)-7,8-dihydropterin; 2,5-Diamino-6-(5-phospho-D-ribosylamino)pyrimidin-4(3H)-one; Pyrimidodiazepine; 7,8-Dihydrobiopterin; THF-polyglutamate; 6-Pyruvoyltetrahydropterin; 6-Lactoyl-5,6,7,8-tetrahydropterin; 6-Hydroxymethyl-7,8-dihydropterin diphosphate; 7,8-Dihydroneopterin; 7,8-Dihydroneopterin 3'-triphosphate; Formamidopyrimidine nucleoside triphosphate; 2,5-Diaminopyrimidine nucleoside triphosphate; Molybdopterin; Dihydroneopterin phosphate; Neopterin; 7,8-Dihydromethanopterin; 2,5-Diamino-6-(5'-triphosphoryl-3',4'-trihydroxy-2'-oxopentyl)-amino-4-oxopyrimidine; Biopterin; THF-L-glutamate; 4-Amino-4-deoxychorismate; 4a-Hydroxytetrahydrobiopterin; 7-Cyano-7-carbaguanine; 7-Aminomethyl-7-carbaguanine; Molybdoenzyme molybdenum cofactor; Precursor Z; Tetrahydrosarcinapterin; Adenylated molybdopterin; Guanylyl molybdenum cofactor; 6-Carboxy-5,6,7,8-tetrahydropterin; 7-Carboxy-7-carbaguanine; L-threo-Tetrahydrobiopterin; 4-(beta-D-Ribofuranosyl)aniline 5'-phosphate; N-[(7,8-Dihydropterin-6-yl)methyl]-4-(beta-D-ribofuranosyl)aniline 5'-phosphate; 7,8-Dihydroneopterin 2'-phosphate; 7,8-Dihydroneopterin 2',3'-cyclic phosphate; 5,6,7,8-Tetrahydromonapterin; 7,8-Dihydromonapterin; 7,8-Dihydroxanthopterin; 7,8-Dihydromonapterin 3'-triphosphate; 4-(beta-D-Ribofuranosyl)phenol 5'-phosphate; (8S)-3',8-Cyclo-7,8-dihydroguanosine 5'-triphosphate; Cytidylyl molybdenum cofactor; Thio-molybdenum cofactor; 6-(1'-Hydroxy-2'-oxopropyl)-tetrahydropterin

Modules complete in this genome
- Tetrahydrofolate biosynthesis, GTP => THF (M00126)
- Molybdenum cofactor biosynthesis, GTP => molybdenum cofactor (M00880)
- PreQ1 biosynthesis, GTP => 7-Aminomethyl-7-deazaguanine (M00988)

Related pathways
- Purine metabolism; Benzoate degradation; Phenylalanine, tyrosine and tryptophan biosynthesis; One carbon pool by folate; Methane metabolism
